One subsystem of AGORA2 Prevotella multiformis DSM 16608, a genome-scale metabolic model of Prevotella multiformis DSM 16608, version 2.01: 99 reactions and 104 genes.
Reactions are grouped by the subsystem they have in other AGORA2 strains.

- ATP + H2O → ADP + H+ + phosphate in the cytoplasm. Demand for ATP, Cytosolic, no gene assigned.
- → DNA replication in the cytoplasm. DNA replication, encoded by HMPREF9141_RS03495 and (HMPREF9141_RS07635 or HMPREF9141_RS03585 or HMPREF9141_RS08165 or HMPREF9141_RS00885 or HMPREF9141_RS07315) and HMPREF9141_RS11455 and HMPREF9141_RS06245 and unknown genes and HMPREF9141_RS09445 and HMPREF9141_RS01320 and unknown gene and HMPREF9141_RS08330 and HMPREF9141_RS08865 and HMPREF9141_RS07970 and (HMPREF9141_RS00440 or HMPREF9141_RS01200) and unknown gene and HMPREF9141_RS08540 and HMPREF9141_RS11735 and unknown genes and HMPREF9141_RS05760 and HMPREF9141_RS09020 and unknown gene and HMPREF9141_RS00615 and HMPREF9141_RS04610.
- → Protein biosynthesis in the cytoplasm. Protein biosynthesis, encoded by (HMPREF9141_RS08195 or HMPREF9141_RS04180) and HMPREF9141_RS09270 and HMPREF9141_RS01910 and HMPREF9141_RS11740 and HMPREF9141_RS11310 and HMPREF9141_RS00530 and HMPREF9141_RS11130 and HMPREF9141_RS11305 and HMPREF9141_RS05600 and HMPREF9141_RS09085 and HMPREF9141_RS02235 and HMPREF9141_RS11220 and HMPREF9141_RS10500 and HMPREF9141_RS09090 and unknown gene and HMPREF9141_RS11195 and HMPREF9141_RS05380 and HMPREF9141_RS09265 and HMPREF9141_RS11170 and HMPREF9141_RS11230 and HMPREF9141_RS11370 and unknown gene and HMPREF9141_RS05605 and HMPREF9141_RS11225 and unknown gene and HMPREF9141_RS06055 and HMPREF9141_RS00320 and HMPREF9141_RS07495 and HMPREF9141_RS00685 and unknown gene and HMPREF9141_RS11160 and HMPREF9141_RS11440 and HMPREF9141_RS11260 and HMPREF9141_RS00765 and HMPREF9141_RS11210 and unknown gene and HMPREF9141_RS11250 and HMPREF9141_RS11235 and HMPREF9141_RS00815 and HMPREF9141_RS00160 and HMPREF9141_RS05595 and unknown gene and HMPREF9141_RS11150 and HMPREF9141_RS11190 and HMPREF9141_RS06910 and HMPREF9141_RS11180 and HMPREF9141_RS11155 and HMPREF9141_RS07845 and HMPREF9141_RS12995 and HMPREF9141_RS11245 and HMPREF9141_RS09130 and HMPREF9141_RS11175 and HMPREF9141_RS02040 and HMPREF9141_RS04550 and HMPREF9141_RS09260 and HMPREF9141_RS05105 and HMPREF9141_RS05185 and HMPREF9141_RS11215 and HMPREF9141_RS11105 and HMPREF9141_RS02050 and HMPREF9141_RS01510 and HMPREF9141_RS11425 and HMPREF9141_RS11120 and HMPREF9141_RS11125 and HMPREF9141_RS00165 and HMPREF9141_RS11115 and HMPREF9141_RS11185 and HMPREF9141_RS11200 and HMPREF9141_RS02045 and HMPREF9141_RS11165 and HMPREF9141_RS07505 and HMPREF9141_RS11315 and HMPREF9141_RS11205 and HMPREF9141_RS06120 and HMPREF9141_RS13020 and HMPREF9141_RS11240 and HMPREF9141_RS11265.
- → RNA transcription in the cytoplasm. RNA transcription, encoded by (HMPREF9141_RS01835 or HMPREF9141_RS09705 or HMPREF9141_RS10845) and unknown gene and HMPREF9141_RS11300 and unknown gene and HMPREF9141_RS11110 and HMPREF9141_RS10565 and HMPREF9141_RS06920 and HMPREF9141_RS11295 and unknown genes and HMPREF9141_RS08850 and HMPREF9141_RS06100 and HMPREF9141_RS11895.
Boundary reactions, cytoplasm, leaves the system: 5-deoxyribose; L-homocysteine.
Boundary reactions, cytoplasm, both ways: 4,5-dihydroxy-2,3-pentanedione; Produced biomass.
Boundary reactions, extracellular, both ways: meso-2,6-Diaminoheptanedioate; 7-Aminoclonazepam; Acetate; Adenosine; Adenosylcobalamin; L-alanine; 7-Amino Nitrozepam; L-arginine; Brivudine; (E)-5-(2-Bromovinyl)Uracil; calcium(2+); Cob(I)alamin; Cob(II)alamin; Cadmium; cellobiose; Chloramphenicol; Chloride; Carbon dioxide; Co2+; chromate; Cu2+; Cytidine; Clonazepam; 2-deoxyadenosine; Deoxycytidine; Gemcitabine; 2,2-Difluorodeoxyuridine; Deoxyguanosine; Deoxyinosine; Deoxyuridine; Fe2+; Fe3+; Folate; Formate; D-Fructose; Fumarate; D-Galactose; D-glucose; Glycine; Glycerol; Guanosine; Oxidized glutathione; proton; Water; Hydrogen sulfide; Hg2+; L-histidine; Hypoxanthine; L-isoleucine; Inosine; potassium; D-lactate; Lactulose; Lactose; L-leucine; L-lysine; D-Mannose; L-methionine; magnesium; Mn2+; Menaquinone 7; Sodium; Nitrosochloramphenicol; Ammonium; Nitrazepam, Benzalin, Neozepam; O2; octadecanoate (n-C18:0); Lead; Protoheme; hydrogenphosphate; (R)-Pantothenate; L-proline; Putrescine; Raffinose; L-serine; Siroheme; sulfate; Spermidine; Sorivudine; Succinate; Sucrose; Thiamin; L-threonine; Thymidine; L-tryptophan; tetradecanoate (n-C14:0); uracil; Uridine; L-valine; Xanthine; Zinc.

Subsystem: Exchange/demand reaction